# Peptidoglycan biosynthesis - Neisseria subflava
KEGG pathway nsf00550
Organism: Neisseria subflava (Prokaryotes > Bacteria > Betaproteobacteria > Neisseria)
Projected from a reference pathway through KEGG orthologs, so not all of it need apply to this organism.
Class: Metabolism > Glycan biosynthesis and metabolism

Reactions
UDP-N-acetyl-alpha-D-glucosamine => UDP-N-acetyl-3-(1-carboxyvinyl)-D-glucosamine. Phosphoenolpyruvate + UDP-N-acetyl-alpha-D-glucosamine <=> UDP-N-acetyl-3-(1-carboxyvinyl)-D-glucosamine + Orthophosphate (R00660, EC 2.5.1.7). Catalysed by UDP-N-acetylglucosamine 1-carboxyvinyltransferase: murA (FAH66_09445).
UDP-N-acetyl-3-(1-carboxyvinyl)-D-glucosamine => UDP-N-acetylmuramate. UDP-N-acetylmuramate + NAD+ <=> UDP-N-acetyl-3-(1-carboxyvinyl)-D-glucosamine + NADH + H+ (R03191, EC 1.3.1.98). Catalysed by UDP-N-acetylmuramate dehydrogenase: murB (FAH66_03150).
UDP-N-acetylmuramate => UDP-N-acetylmuramoyl-L-alanine. ATP + UDP-N-acetylmuramate + L-Alanine <=> ADP + Orthophosphate + UDP-N-acetylmuramoyl-L-alanine (R03193, EC 6.3.2.8). Catalysed by UDP-N-acetylmuramate--alanine ligase: FAH66_07340.
UDP-N-acetylmuramoyl-L-alanine => UDP-N-acetylmuramoyl-L-alanyl-D-glutamate. ATP + UDP-N-acetylmuramoyl-L-alanine + D-Glutamate <=> ADP + Orthophosphate + UDP-N-acetylmuramoyl-L-alanyl-D-glutamate (R02783, EC 6.3.2.9). Catalysed by UDP-N-acetylmuramoylalanine--D-glutamate ligase: FAH66_07375.
UDP-N-acetylmuramoyl-L-alanyl-gamma-D-glutamyl-L-lysine + D-Alanyl-D-alanine => UDPMurNAc(oyl-L-Ala-D-gamma-Glu-L-Lys-D-Ala-D-Ala). ATP + UDP-N-acetylmuramoyl-L-alanyl-gamma-D-glutamyl-L-lysine + D-Alanyl-D-alanine <=> ADP + Orthophosphate + UDPMurNAc(oyl-L-Ala-D-gamma-Glu-L-Lys-D-Ala-D-Ala) (R04573, EC 6.3.2.10). Catalysed by UDP-N-acetylmuramoyl-tripeptide--D-alanyl-D-alanine ligase: FAH66_07390.
UDPMurNAc(oyl-L-Ala-D-gamma-Glu-L-Lys-D-Ala-D-Ala) + di-trans,poly-cis-Undecaprenyl phosphate => MurAc(oyl-L-Ala-D-gamma-Glu-L-Lys-D-Ala-D-Ala)-diphospho-undecaprenol. UDPMurNAc(oyl-L-Ala-D-gamma-Glu-L-Lys-D-Ala-D-Ala) + di-trans,poly-cis-Undecaprenyl phosphate <=> UMP + MurAc(oyl-L-Ala-D-gamma-Glu-L-Lys-D-Ala-D-Ala)-diphospho-undecaprenol (R05629, EC 2.7.8.13). Catalysed by phospho-N-acetylmuramoyl-pentapeptide-transferase: FAH66_07385.
MurAc(oyl-L-Ala-D-gamma-Glu-L-Lys-D-Ala-D-Ala)-diphospho-undecaprenol => Undecaprenyl-diphospho-N-acetylmuramoyl-(N-acetylglucosamine)-L-alanyl-gamma-D-glutamyl-L-lysyl-D-alanyl-D-alanine. MurAc(oyl-L-Ala-D-gamma-Glu-L-Lys-D-Ala-D-Ala)-diphospho-undecaprenol + UDP-N-acetyl-alpha-D-glucosamine <=> Undecaprenyl-diphospho-N-acetylmuramoyl-(N-acetylglucosamine)-L-alanyl-gamma-D-glutamyl-L-lysyl-D-alanyl-D-alanine + UDP (R05662, EC 2.4.1.227). Catalysed by UDP-N-acetylglucosamine--N-acetylmuramyl-(pentapeptide) pyrophosphoryl-undecaprenol N-acetylglucosamine transferase: murG (FAH66_07350).
UDP-N-acetylmuramoyl-L-alanyl-D-glutamate => UDP-N-acetylmuramoyl-L-alanyl-gamma-D-glutamyl-meso-2,6-diaminopimelate. ATP + UDP-N-acetylmuramoyl-L-alanyl-D-glutamate + meso-2,6-Diaminoheptanedioate <=> ADP + Orthophosphate + UDP-N-acetylmuramoyl-L-alanyl-gamma-D-glutamyl-meso-2,6-diaminopimelate (R02788, EC 6.3.2.13). Catalysed by UDP-N-acetylmuramoyl-L-alanyl-D-glutamate--2,6-diaminopimelate ligase: FAH66_07410.
UDP-N-acetylmuramoyl-L-alanyl-gamma-D-glutamyl-meso-2,6-diaminopimelate + D-Alanyl-D-alanine => UDP-N-acetylmuramoyl-L-alanyl-D-glutamyl-6-carboxy-L-lysyl-D-alanyl-D-alanine. ATP + UDP-N-acetylmuramoyl-L-alanyl-gamma-D-glutamyl-meso-2,6-diaminopimelate + D-Alanyl-D-alanine <=> ADP + Orthophosphate + UDP-N-acetylmuramoyl-L-alanyl-D-glutamyl-6-carboxy-L-lysyl-D-alanyl-D-alanine (R04617, EC 6.3.2.10). Catalysed by UDP-N-acetylmuramoyl-tripeptide--D-alanyl-D-alanine ligase: FAH66_07390.
UDP-N-acetylmuramoyl-L-alanyl-D-glutamyl-6-carboxy-L-lysyl-D-alanyl-D-alanine + di-trans,poly-cis-Undecaprenyl phosphate => Undecaprenyl-diphospho-N-acetylmuramoyl-L-alanyl-D-glutamyl-meso-2,6-diaminopimeloyl-D-alanyl-D-alanine. UDP-N-acetylmuramoyl-L-alanyl-D-glutamyl-6-carboxy-L-lysyl-D-alanyl-D-alanine + di-trans,poly-cis-Undecaprenyl phosphate <=> UMP + Undecaprenyl-diphospho-N-acetylmuramoyl-L-alanyl-D-glutamyl-meso-2,6-diaminopimeloyl-D-alanyl-D-alanine (R05630, EC 2.7.8.13). Catalysed by phospho-N-acetylmuramoyl-pentapeptide-transferase: FAH66_07385.
Undecaprenyl-diphospho-N-acetylmuramoyl-L-alanyl-D-glutamyl-meso-2,6-diaminopimeloyl-D-alanyl-D-alanine => Undecaprenyl-diphospho-N-acetylmuramoyl-(N-acetylglucosamine)-L-alanyl-D-glutamyl-meso-2,6-diaminopimeloyl-D-alanyl-D-alanine. Undecaprenyl-diphospho-N-acetylmuramoyl-L-alanyl-D-glutamyl-meso-2,6-diaminopimeloyl-D-alanyl-D-alanine + UDP-N-acetyl-alpha-D-glucosamine <=> Undecaprenyl-diphospho-N-acetylmuramoyl-(N-acetylglucosamine)-L-alanyl-D-glutamyl-meso-2,6-diaminopimeloyl-D-alanyl-D-alanine + UDP (R05032, EC 2.4.1.227). Catalysed by UDP-N-acetylglucosamine--N-acetylmuramyl-(pentapeptide) pyrophosphoryl-undecaprenol N-acetylglucosamine transferase: murG.
UDP-N-acetyl-3-(1-carboxyvinyl)-D-glucosamine => UDP-N-acetylmuramate. UDP-N-acetylmuramate + NADP+ <=> UDP-N-acetyl-3-(1-carboxyvinyl)-D-glucosamine + NADPH + H+ (R03192, EC 1.3.1.98). Catalysed by UDP-N-acetylmuramate dehydrogenase: murB.
D-Alanine <=> D-Alanyl-D-alanine. ATP + 2 D-Alanine <=> ADP + Orthophosphate + D-Alanyl-D-alanine (R01150, EC 6.3.2.4). Catalysed by D-alanine-D-alanine ligase: FAH66_07335.
trans,trans-Farnesyl diphosphate => di-trans,poly-cis-Undecaprenyl diphosphate. trans,trans-Farnesyl diphosphate + 8 Isopentenyl diphosphate <=> di-trans,poly-cis-Undecaprenyl diphosphate + 8 Diphosphate (R06447, EC 2.5.1.31). Catalysed by undecaprenyl diphosphate synthase: FAH66_09690.
di-trans,poly-cis-Undecaprenyl diphosphate => di-trans,poly-cis-Undecaprenyl phosphate. di-trans,poly-cis-Undecaprenyl diphosphate + H2O <=> di-trans,poly-cis-Undecaprenyl phosphate + Orthophosphate (R05627, EC 3.6.1.27). Catalysed by undecaprenyl-diphosphatase: FAH66_01000.

Other genes on the map
mtgA (FAH66_06870): monofunctional biosynthetic peptidoglycan transglycosylase [K03814; EC 2.4.99.28]
FAH66_10595: penicillin-binding protein 1A [K05366; EC 2.4.99.28, 3.4.16.4]
FAH66_07355: cell division protein FtsW [K03588; EC 2.4.99.28]
rodA (FAH66_05610): rod shape-determining protein RodA [K05837; EC 2.4.99.28]
mrdA (FAH66_05605): penicillin-binding protein 2 [K05515; EC 3.4.16.4]
FAH66_07415: penicillin-binding protein 2 [K03587; EC 3.4.16.4]
FAH66_04215: D-alanyl-D-alanine carboxypeptidase [K07258; EC 3.4.16.4]
dacB (FAH66_10655): D-alanyl-D-alanine carboxypeptidase/D-alanyl-D-alanine-endopeptidase [K07259; EC 3.4.16.4, 3.4.21.-]
